Organism: Deinococcus indicus. Proteins placed by automatic annotation (unreviewed entries).

Sub-pathway: L-serine from 3-phospho-D-glycerate
Step 1 of 3: phosphoglycerate dehydrogenase (EC 1.1.1.95); 2-oxoglutarate reductase (EC 1.1.1.399). Genes: CBQ26_05095 (A0A246BPR0)
  (2R)-3-phosphoglycerate + NAD(+) = 3-phosphooxypyruvate + NADH + H(+) [RHEA:12641]
  (R)-2-hydroxyglutarate + NAD(+) = 2-oxoglutarate + NADH + H(+) [RHEA:49612]

Pathway: L-serine biosynthesis (amino-acid biosynthesis) in Deinococcus indicus.
